Pathway: Monobactam biosynthesis - Corynebacterium zhongnanshanii
KEGG pathway czo00261
Organism: Corynebacterium zhongnanshanii (Prokaryotes > Bacteria > Actinomycetota > Corynebacterium)
Derived from the reference map by orthology, which does not show that the pathway is active here.
Class: Metabolism > Biosynthesis of other secondary metabolites

Monobactams are beta-lactam antibiotics containing a monocyclic beta-lactam nucleus, which is structurally different from penicillin and cephalosporin core structures with another fused ring. This diagram shows biosynthesis of nocardicin A, a naturally occurring monobactam, via the pentapeptide formed by condensation of L-4-hydroxyphenylglycine (L-pHPG), L-arginine and L-serine. Other naturally occurring monobactams are also shown but the biosynthetic pathway is not yet fully characterized. Sulfazecin and other 3-aminomonobactamic acid derivatives are derived from serine or threonine, and tabtoxinine-beta-lactam is a phytotoxin. Aztreonam, a synthetic monobactam originally isolated as SQ 26,180 from Chromobacterium violaceum, is the first clinically used monobactam.

## Reactions
L-Aspartate => 4-Phospho-L-aspartate. ATP + L-Aspartate <=> ADP + 4-Phospho-L-aspartate (R00480, EC 2.7.2.4). Catalysed by aspartate kinase: IAU67_09530.
Sulfate => Adenylyl sulfate. ATP + Sulfate <=> Diphosphate + Adenylyl sulfate (R00529, EC 2.7.7.4). Catalysed by sulfate adenylyltransferase subunit 1: IAU67_01300; sulfate adenylyltransferase subunit 2: IAU67_01295.
Pyruvate + L-Aspartate 4-semialdehyde => (2S,4S)-4-Hydroxy-2,3,4,5-tetrahydrodipicolinate. L-Aspartate 4-semialdehyde + Pyruvate <=> (2S,4S)-4-Hydroxy-2,3,4,5-tetrahydrodipicolinate + H2O (R10147, EC 4.3.3.7). Catalysed by 4-hydroxy-tetrahydrodipicolinate synthase: dapA (IAU67_05170).
(2S,4S)-4-Hydroxy-2,3,4,5-tetrahydrodipicolinate => 2,3,4,5-Tetrahydrodipicolinate. 2,3,4,5-Tetrahydrodipicolinate + NAD+ + H2O <=> (2S,4S)-4-Hydroxy-2,3,4,5-tetrahydrodipicolinate + NADH + H+ (R04198, EC 1.17.1.8). Catalysed by 4-hydroxy-tetrahydrodipicolinate reductase: IAU67_05180.
(2S,4S)-4-Hydroxy-2,3,4,5-tetrahydrodipicolinate => 2,3,4,5-Tetrahydrodipicolinate. 2,3,4,5-Tetrahydrodipicolinate + NADP+ + H2O <=> (2S,4S)-4-Hydroxy-2,3,4,5-tetrahydrodipicolinate + NADPH + H+ (R04199, EC 1.17.1.8). Catalysed by 4-hydroxy-tetrahydrodipicolinate reductase: IAU67_05180.

## Other genes on the map
IAU67_09525: aspartate-semialdehyde dehydrogenase [K00133; EC 1.2.1.11]
